Glycine biosynthesis in Acinetobacter tjernbergiae DSM 14971 = CIP 107465

Class: Amino-acid biosynthesis. Proteins placed by automatic annotation (unreviewed entries).

Sub-pathway: glycine from L-serine
Step 1 of 1: glycine hydroxymethyltransferase (EC 2.1.2.1). Genes: glyA (F990_02925, V2UZR3)
  (6R)-5,10-methylene-5,6,7,8-tetrahydrofolate + glycine + H2O = (6S)-5,6,7,8-tetrahydrofolate + L-serine [RHEA:15481]
